# Protein degradation > peptidase families > metallopeptidase activities > FtsH endopeptidase activities > FtsH plastidial protease complexes > FtsH1/2/5/6/8 component

Organism: Galdieria sulphuraria
Source: MapMan bin assignment (Mercator4 X4, Ensembl Plants 39)

Genes assigned to this bin (3):
- Gasu_09840 (AAA-type ATPase)
- Gasu_12860 (AAA-type ATPase)
- Gasu_40260

Identifier: 19.5.5.8.2.1
Parent bin: Protein degradation > peptidase families > metallopeptidase activities > FtsH endopeptidase activities > FtsH plastidial protease complexes
